# Short-Rib Thoracic Dysplasia 22 without Polydactyly

Organism: Mus musculus
Source: Rat Genome Database disease ontology annotations
Evidence codes: ISO sequence orthology

An autosomal recessive disorder characterized by a small thorax with short ribs, resulting in pulmonary hypoplasia and respiratory insufficiency. Caused by homozygous mutation in the FGF4 gene on chromosome 11q13.

Genes annotated directly (1):
- Fgf4 (fibroblast growth factor 4): ISO from ClinVar; ISO from OMIM

Identifier: DOID:9009386
Synonyms: SRTD22
Parent terms: is a asphyxiating thoracic dystrophy; is a dysostosis
